EMBL GEMs Paraglaciecola arctica BSs20135: Lipids
Organism: Paraglaciecola arctica BSs20135
4 reactions and 2 genes.
The model file names no subsystems; reactions are grouped by the subsystem or pathway that their identifiers have in BiGG, VMH, KEGG or MetaCyc, so a group may be only a fragment of its pathway.

1. Acetyl CoA C acyltransferase  decanoyl CoA (ACACT5r_1), EC 2.3.1.16
   Acetyl-CoA + Decanoyl CoA <-> 3-Oxododecanoyl-CoA + CoA  (cytosol)

2. Acetyl CoA C acyltransferase  dodecanoyl CoA (ACACT6r_1)
   Acetyl-CoA + Dodecanoyl CoA n C120CoA <-> 3-Oxotetradecanoyl-CoA + CoA  (cytosol)

3. Acyl CoA dehydrogenase  decanoyl CoA (ACOAD4_1), EC 1.1.1, 1.3.99.3
   NAD+ + Decanoyl CoA <-> Trans-Dec-2-enoyl-CoA + H+ + NADH  (cytosol)
   Genes: WP_007616611.1 or WP_007617326.1

4. Acyl CoA dehydrogenase  dodecanoyl CoA (ACOAD5_1)
   NAD+ + Dodecanoyl CoA n C120CoA <-> H+ + NADH + Trans Dodec 2 enoyl CoA  (cytosol)
   Genes: WP_007616611.1 or WP_007617326.1

Genes: WP_007616611.1, WP_007617326.1